Pathway: Inositol phosphate metabolism - Orbus mooreae
KEGG pathway omo00562
Organism: Orbus mooreae (Prokaryotes > Bacteria > other Gammaproteobacteria > Orbus)
Derived from the reference map by orthology, which does not show that the pathway is active here.
Class: Metabolism > Carbohydrate metabolism

Reactions:
* 1D-myo-Inositol 3-phosphate => myo-Inositol. 1D-myo-Inositol 3-phosphate + H2O <=> myo-Inositol + Orthophosphate (R01187, EC 3.1.3.25). Catalysed by myo-inositol-1(or 4)-monophosphatase: suhB (RHO11_13010).
* Inositol 1-phosphate => myo-Inositol. Inositol 1-phosphate + H2O <=> myo-Inositol + Orthophosphate (R01185, EC 3.1.3.25). Catalysed by myo-inositol-1(or 4)-monophosphatase: suhB.
* Glycerone phosphate => D-Glyceraldehyde 3-phosphate. D-Glyceraldehyde 3-phosphate <=> Glycerone phosphate (R01015, EC 5.3.1.1). Catalysed by triosephosphate isomerase (TIM): tpiA (RHO11_00485).
* myo-Inositol 4-phosphate => myo-Inositol. myo-Inositol 4-phosphate + H2O <=> myo-Inositol + Orthophosphate (R01186, EC 3.1.3.25). Catalysed by myo-inositol-1(or 4)-monophosphatase: suhB.
* 1-Keto-D-chiro-inositol <=> 2,4,6/3,5-Pentahydroxycyclohexanone (R09952, EC 5.3.99.11). Catalysed by 2-keto-myo-inositol isomerase: RHO11_00095.
